EMBL GEMs Nocardioides luteus BAFB: Folate Metabolism
Organism: Nocardioides luteus BAFB
12 reactions and 11 genes.
The model file names no subsystems; reactions are grouped by the subsystem or pathway that their identifiers have in BiGG, VMH, KEGG or MetaCyc, so a group may be only a fragment of its pathway.

1. Glycolaldehyde dehydrogenase (GCALDD), EC 1.2.1.21
   Glycolaldehyde + H2O + Nicotinamide adenine dinucleotide -> Glycolate + 2 H+ + Nicotinamide adenine dinucleotide - reduced  (cytosol)
   Genes: WP_045547907.1 or WP_045549764.1

2. 2-amino-4-hydroxy-6-hydroxymethyldihydropteridine diphosphokinase (HPPK)
   ATP + 2 Amino 4 hydroxy 6 hydroxymethyl 7 8 dihydropteridine -> AMP + H+ + 2 Amino 4 hydroxy 6 hydroxymethyl 7 8 dihydropteridine diphosphate  (cytosol)

3. Dihydropteroate synthase (FOLD3), EC 2.5.1.15
   4-Aminobenzoate + 2 Amino 4 hydroxy 6 hydroxymethyl 7 8 dihydropteridine diphosphate -> Dihydropteroate + Diphosphate  (cytosol)
   Genes: WP_045551001.1 or WP_071327143.1

4. Aminomethyltransferase (FOMETRi), EC 2.1.2.10
   5-Formyltetrahydrofolate + H+ -> H2O + 5,10-Methenyltetrahydrofolate  (cytosol)
   Genes: WP_045547059.1 or WP_045548539.1

5. Methenyltetrahydrofolate cyclohydrolase (MTHFC), EC 3.5.4.9
   H2O + 5,10-Methenyltetrahydrofolate <-> 10-Formyltetrahydrofolate + H+  (cytosol)
   Genes: WP_045549337.1

6. Formyltetrahydrofolate deformylase (FTHFD), EC 3.5.1.10
   10-Formyltetrahydrofolate + H2O -> Formate + H+ + 5,6,7,8-Tetrahydrofolate  (cytosol)
   Genes: WP_084101180.1

7. Glycine Cleavage System (GLYCL), EC 2.1.2.10
   Glycine + Nicotinamide adenine dinucleotide + 5,6,7,8-Tetrahydrofolate -> CO2 + 5,10-Methylenetetrahydrofolate + Nicotinamide adenine dinucleotide - reduced + Ammonium  (cytosol)
   Genes: WP_045550363.1

8. Methylenetetrahydrofolate dehydrogenase (NADP) (MTHFD), EC 1.5.1.5
   5,10-Methylenetetrahydrofolate + Nicotinamide adenine dinucleotide phosphate <-> 5,10-Methenyltetrahydrofolate + Nicotinamide adenine dinucleotide phosphate - reduced  (cytosol)
   Genes: WP_045549337.1

9. Tetrahydrofolate aminomethyltransferase (THFAT), EC 2.1.2.10
   H2O + 5,10-Methenyltetrahydrofolate -> 5-Formyltetrahydrofolate + H+  (cytosol)
   Genes: WP_045551322.1

10. 5 formethyltetrahydrofolate cyclo ligase (FTHFCL), EC 6.3.3.2
   5-Formyltetrahydrofolate + ATP -> ADP + 5,10-Methenyltetrahydrofolate + Phosphate  (cytosol)
   Genes: WP_045547059.1

11. Methylenetetrahydrofolate dehydrogenase  NAD (MTHFD2i), EC 1.5.1.15
   5,10-Methylenetetrahydrofolate + Nicotinamide adenine dinucleotide -> 5,10-Methenyltetrahydrofolate + Nicotinamide adenine dinucleotide - reduced  (cytosol)
   Genes: WP_045549337.1

12. 5 10 methylenetetrahydrofolatereductase  NADPH (MTHFR3), EC 1.5.1.20
   2 H+ + 5,10-Methylenetetrahydrofolate + Nicotinamide adenine dinucleotide phosphate - reduced -> 5-Methyltetrahydrofolate + Nicotinamide adenine dinucleotide phosphate  (cytosol)
   Genes: WP_045551728.1

Genes: WP_045551001.1, WP_071327143.1, WP_045547059.1, WP_045548539.1, WP_084101180.1, WP_045547907.1, WP_045549764.1, WP_045550363.1, WP_045549337.1, WP_045551728.1, WP_045551322.1